MapMan bin: Protein modification > phosphorylation > protein serine/threonine phosphatase superfamily > PPP Fe-Zn-dependent phosphatase families > PP5-class phosphatase
Species: Allium sativum
Database: MapMan bin assignment (PLAZA 5.0)
Identifier: 18.4.25.1.4
Parent bin: Protein modification > phosphorylation > protein serine/threonine phosphatase superfamily > PPP Fe-Zn-dependent phosphatase families

Genes assigned to this bin (1):
- Asa3G02970
